One subsystem of EMBL GEMs Massilimaliae massiliensis Marseille P2963, a genome-scale metabolic model of Massilimaliae massiliensis Marseille P2963: 81 reactions and 57 genes.
The model file names no subsystems; reactions are grouped by the subsystem or pathway that their identifiers have in BiGG, VMH, KEGG or MetaCyc, so a group may be only a fragment of its pathway.

1. L-aspartate oxidase
   L-Aspartate + Ubiquinone-8 -> H+ + Iminoaspartate + Ubiquinol-8  (cytosol)
   Genes: WP_077533099.1

2. Quinolinate synthase, EC 2.5.1.72
   Dihydroxyacetone phosphate + Iminoaspartate -> 2 H2O + Phosphate + Quinolinate  (cytosol)
   Genes: WP_077534734.1

3. Nicotinate-nucleotide diphosphorylase (carboxylating), EC 2.4.2.19
   2 H+ + 5-Phospho-alpha-D-ribose 1-diphosphate + Quinolinate -> CO2 + Nicotinate D-ribonucleotide + Diphosphate  (cytosol)
   Genes: WP_077533098.1

4. L-aspartate oxidase, EC 1.5.99
   L-Aspartate + Fumarate -> H+ + Iminoaspartate + Succinate  (cytosol)
   Genes: WP_077533099.1

5. L-aspartate oxidase, EC 1.4.3.16
   L-Aspartate + O2 -> H+ + Hydrogen peroxide + Iminoaspartate  (cytosol)
   Genes: WP_077533099.1

6. Biotin synthase, EC 2.8.1.6
   Dethiobiotin + 2 Sulfur <-> Biotin + Hydrogen sulfide  (cytosol)
   Genes: WP_077533024.1

7. Dihydrofolate synthase, EC 6.3.2.17
   ATP + Dihydropteroate + L-Glutamate -> ADP + 7,8-Dihydrofolate + H+ + Phosphate  (cytosol)
   Genes: WP_077533061.1

8. Dihydrofolate reductase, EC 1.5.1.3
   7,8-Dihydrofolate + H+ + NADPH <-> NADP+ + 5,6,7,8-Tetrahydrofolate  (cytosol)

9. GDP diphosphokinase, EC 2.7.6.5
   ATP + GDP -> AMP + H+ + Guanosine 3',5'-bis(diphosphate)  (cytosol)
   Genes: WP_077532266.1

10. Guanosine-3',5'-bis(diphosphate) 3'-diphosphatase, EC 3.1.7.2
   H2O + Guanosine 3',5'-bis(diphosphate) -> GDP + Diphosphate  (cytosol)

11. Glutathione oxidoreductase, EC 1.8.1.7
   Oxidized glutathione + H+ + NADPH <-> 2 Reduced glutathione + NADP+  (cytosol)

12. Formaldehyde glutathione ligase (spontaneous), EC 4.4.1.22
   Formaldehyde + Reduced glutathione <-> Hydroxymethylglutathione  (cytosol)
   Genes: none (spontaneous)

13. Formaldehyde dehydrogenase, EC 1.1.1, 1.1.1.284
   Hydroxymethylglutathione + NAD+ <-> S-Formylglutathione + H+ + NADH  (cytosol)
   Genes: WP_077533051.1

14. S-Formylglutathione hydralase, EC 3.1.2.12
   S-Formylglutathione + H2O -> Formate + Reduced glutathione + H+  (cytosol)
   Genes: WP_077532394.1

15. GTP cyclohydrolase I, EC 3.5.4.16
   GTP + H2O -> 2-Amino-4-hydroxy-6-(erythro-1,2,3-trihydroxypropyl)dihydropteridine triphosphate + Formate + H+  (cytosol)

16. GTP diphosphokinase, EC 2.7.6.5
   ATP + GTP -> AMP + Guanosine 3'-diphosphate 5'-triphosphate + H+  (cytosol)
   Genes: WP_077532266.1 or WP_077533800.1

17. Guanosine 3'-diphosphate 5'-triphosphate 3'-diphosphatase, EC 3.1.7.2
   Guanosine 3'-diphosphate 5'-triphosphate + H2O -> GTP + Diphosphate  (cytosol)

18. Hydroxyethylthiazole kinase, EC 2.7.1.50
   4-Methyl-5-(2-hydroxyethyl)-thiazole + ATP -> 4-Methyl-5-(2-phosphoethyl)-thiazole + ADP + H+  (cytosol)
   Genes: WP_077533400.1

19. Thiamine-phosphate diphosphorylase, EC 2.5.1.3
   2-Methyl-4-amino-5-hydroxymethylpyrimidine diphosphate + 4-Methyl-5-(2-phosphoethyl)-thiazole + H+ -> Diphosphate + Thiamin monophosphate  (cytosol)
   Genes: WP_077533401.1 or WP_077533405.1

20. Thiamine-phosphate kinase, EC 2.7.4.16
   ATP + Thiamin monophosphate -> ADP + Thiamine diphosphate  (cytosol)

21. Acidphosphatase, EC 3.1.3.2
   2 H2O + Thiamine diphosphate -> H+ + 2 Phosphate + Thiamin  (cytosol)

22. Thiamine kinase, EC 2.7.1.89
   ATP + Thiamin -> ADP + H+ + Thiamin monophosphate  (cytosol)
   Genes: WP_077533686.1

23. Hydroxymethylpyrimidine kinase (ATP), EC 2.7.1.49
   4-Amino-5-hydroxymethyl-2-methylpyrimidine + ATP -> 4-Amino-2-methyl-5-phosphomethylpyrimidine + ADP + H+  (cytosol)
   Genes: WP_077532791.1 or WP_077533405.1 or WP_077533700.1

24. Phosphomethylpyrimidine kinase, EC 2.7.4.7
   4-Amino-2-methyl-5-phosphomethylpyrimidine + ATP -> 2-Methyl-4-amino-5-hydroxymethylpyrimidine diphosphate + ADP  (cytosol)
   Genes: WP_077533405.1 or WP_077533700.1

25. NAD diphosphatase, EC 3.6.1.9
   H2O + NAD+ -> AMP + 2 H+ + NMN  (cytosol)
   Genes: WP_077534417.1

26. Nicotinamide-nucleotide adenylyltransferase, EC 2.7.7.18
   ATP + H+ + NMN -> NAD+ + Diphosphate  (cytosol)
   Genes: WP_077534503.1

27. NAD kinase, EC 2.7.1.23
   ATP + NAD+ -> ADP + H+ + NADP+  (cytosol)
   Genes: WP_077534040.1

28. NAD nucleosidase, EC 3.5.1.-
   H2O + NAD+ -> ADPribose + H+ + Nicotinamide  (cytosol)

29. Nicotinamidase, EC 3.5.1.19
   H2O + Nicotinamide -> Nicotinate + Ammonium  (cytosol)
   Genes: WP_077534182.1

30. NAD synthase (nh3), EC 6.3.1.5
   ATP + Deamino-NAD+ + Ammonium -> AMP + H+ + NAD+ + Diphosphate  (cytosol)
   Genes: WP_077532941.1

31. Naphthoate synthase, EC 4.1.3.36
   O-Succinylbenzoyl-CoA -> CoA + 1,4-Dihydroxy-2-naphthoate  (cytosol)

32. 1,4-dihydroxy-2-naphthoate octaprenyltransferase
   1,4-Dihydroxy-2-naphthoate + All-trans-Octaprenyl diphosphate -> 2-Demethylmenaquinone 8 + CO2 + H+ + Diphosphate  (cytosol)

33. S-adenosylmethione:2-demethylmenaquinone methyltransferase
   2-Demethylmenaquinone 8 + S-Adenosyl-L-methionine -> S-Adenosyl-L-homocysteine + H+ + Menaquinone 8  (cytosol)

34. L-aspartate oxidase
   L-Aspartate + Menaquinone 8 -> H+ + Iminoaspartate + Menaquinol 8  (cytosol)
   Genes: WP_077533099.1

35. Pantothenate kinase, EC 2.7.1.33
   ATP + (R)-Pantothenate -> D-4'-Phosphopantothenate + ADP + H+  (cytosol)
   Genes: WP_077532995.1

36. Phosphopantothenate-cysteine ligase, EC 6.3.2.5
   D-4'-Phosphopantothenate + CTP + L-Cysteine -> N-((R)-4-Phosphopantothenoyl)-L-cysteine + CMP + H+ + Diphosphate  (cytosol)
   Genes: WP_077533793.1

37. Phosphopantothenoylcysteine decarboxylase, EC 4.1.1.36
   N-((R)-4-Phosphopantothenoyl)-L-cysteine + H+ -> CO2 + Pantetheine 4'-phosphate  (cytosol)
   Genes: WP_077533793.1

38. Pantetheine-phosphate adenylyltransferase, EC 2.7.7.3
   ATP + H+ + Pantetheine 4'-phosphate -> Dephospho-CoA + Diphosphate  (cytosol)
   Genes: WP_077533634.1

39. Dephospho-CoA kinase, EC 2.7.1.24
   ATP + Dephospho-CoA -> ADP + CoA + H+  (cytosol)

40. Riboflavin kinase, EC 2.7.1.26
   ATP + Riboflavin -> ADP + FMN + H+  (cytosol)
   Genes: WP_077533148.1

41. FMN adenylyltransferase, EC 2.7.7.2
   ATP + FMN + H+ -> FAD + Diphosphate  (cytosol)
   Genes: WP_077533148.1

42. 4-Hydroxy-L-threonine kinase, EC 2.7.1
   4-Hydroxy-L-threonine + ATP -> ADP + H+ + O-Phospho-4-hydroxy-L-threonine  (cytosol)

43. 4-Hydroxy-L-threonine synthase, EC 4.2.3.1
   H2O + O-Phospho-4-hydroxy-L-threonine -> 4-Hydroxy-L-threonine + Phosphate  (cytosol)
   Genes: WP_077533013.1

44. 5'-deoxyadenosine nuclosidase
   5'-Deoxyadenosine + H2O -> 5'-deoxyribose + Adenine  (cytosol)
   Genes: WP_077532467.1

45. D-alanine transaminase
   D-Alanine + Pyridoxal 5'-phosphate -> Pyridoxamine 5'-phosphate + Pyruvate  (cytosol)
   Genes: WP_077533185.1

46. Hypothetical enyme, EC 3.1.3.74
   H2O + Pyridoxamine 5'-phosphate -> Phosphate + Pyridoxamine  (cytosol)
   Genes: WP_077534588.1

47. Pyridoxamine kinase, EC 2.7.1.35
   ATP + Pyridoxamine -> ADP + H+ + Pyridoxamine 5'-phosphate  (cytosol)
   Genes: WP_077532791.1

48. Pyridoxamine 5'-phosphate oxidase, EC 1.4.3.5
   H2O + O2 + Pyridoxamine 5'-phosphate -> Hydrogen peroxide + Ammonium + Pyridoxal 5'-phosphate  (cytosol)
   Genes: WP_077534583.1

49. Alanine transaminase
   L-Alanine + Pyridoxal 5'-phosphate -> Pyridoxamine 5'-phosphate + Pyruvate  (cytosol)
   Genes: WP_077533185.1

50. 1-deoxy-D-xylulose 5-phosphate synthase, EC 2.2.1.7
   Glyceraldehyde 3-phosphate + H+ + Pyruvate -> CO2 + 1-deoxy-D-xylulose 5-phosphate  (cytosol)
   Genes: WP_077534038.1

51. 1-deoxy-D-xylulose reductoisomerase, EC 1.1.1.267
   1-deoxy-D-xylulose 5-phosphate + H+ + NADPH -> 2-C-methyl-D-erythritol 4-phosphate + NADP+  (cytosol)
   Genes: WP_077534289.1

52. 2-C-methyl-D-erythritol 4-phosphate cytidylyltransferase, EC 2.7.7.60
   2-C-methyl-D-erythritol 4-phosphate + CTP + H+ -> 4-(cytidine 5'-diphospho)-2-C-methyl-D-erythritol + Diphosphate  (cytosol)

53. 4-(cytidine 5'-diphospho)-2-C-methyl-D-erythritol kinase, EC 2.7.1.148
   4-(cytidine 5'-diphospho)-2-C-methyl-D-erythritol + ATP -> 2-phospho-4-(cytidine 5'-diphospho)-2-C-methyl-D-erythritol + ADP + H+  (cytosol)
   Genes: WP_077533004.1

54. 2-C-methyl-D-erythritol 2,4-cyclodiphosphate synthase, EC 4.6.1.12
   2-phospho-4-(cytidine 5'-diphospho)-2-C-methyl-D-erythritol -> 2-C-methyl-D-erythritol 2,4-cyclodiphosphate + CMP  (cytosol)
   Genes: WP_077534703.1

55. 2C-methyl-D-erythritol 2,4 cyclodiphosphate dehydratase
   2-C-methyl-D-erythritol 2,4-cyclodiphosphate + NADH -> 1-hydroxy-2-methyl-2-(E)-butenyl 4-diphosphate + H2O + NAD+  (cytosol)
   Genes: WP_077534290.1

56. 1-hydroxy-2-methyl-2-(E)-butenyl 4-diphosphate reductase (dmpp), EC 1.17.1.2
   H+ + 1-hydroxy-2-methyl-2-(E)-butenyl 4-diphosphate + NADH -> Dimethylallyl diphosphate + H2O + NAD+  (cytosol)
   Genes: WP_077534707.1

57. Dimethylallyltranstransferase, EC 2.5.1.1
   Dimethylallyl diphosphate + Isopentenyl diphosphate -> Geranyl diphosphate + Diphosphate  (cytosol)
   Genes: WP_077534036.1

58. Geranyltranstransferase, EC 2.5.1.10
   Geranyl diphosphate + Isopentenyl diphosphate -> Farnesyl diphosphate + Diphosphate  (cytosol)
   Genes: WP_077534036.1

59. Octaprenyl pyrophosphate synthase, EC 2.5.1.90
   Farnesyl diphosphate + 5 Isopentenyl diphosphate -> All-trans-Octaprenyl diphosphate + 5 Diphosphate  (cytosol)

60. Undecaprenyl diphosphate synthase, EC 2.5.1, 2.5.1.31, 2.5.1.
   Farnesyl diphosphate + 8 Isopentenyl diphosphate -> 8 Diphosphate + Undecaprenyl diphosphate  (cytosol)
   Genes: WP_077534287.1

61. 1-hydroxy-2-methyl-2-(E)-butenyl 4-diphosphate reductase (ipdp), EC 1.17.1.2
   H+ + 1-hydroxy-2-methyl-2-(E)-butenyl 4-diphosphate + NADH -> H2O + Isopentenyl diphosphate + NAD+  (cytosol)
   Genes: WP_077534707.1

62. Thiazole phosphate synthesis
   ATP + L-Cysteine + 1-deoxy-D-xylulose 5-phosphate + L-Tyrosine -> 4-Methyl-5-(2-phosphoethyl)-thiazole + L-Alanine + AMP + CO2 + H+ + H2O + Diphosphate + 4-Hydroxy-benzyl alcohol  (cytosol)
   Genes: WP_077532836.1 or (WP_077532893.1 and WP_077533445.1)

63. Pyridoxal 5-phosphate phosphatase, EC 3.1.3.74
   H2O + Pyridoxal 5'-phosphate -> Phosphate + Pyridoxal  (cytosol)
   Genes: WP_077534266.1 or WP_077534399.1 or WP_077534588.1 or WP_077534631.1

64. Pyridoxal kinase, EC 2.7.1.35
   ATP + Pyridoxal -> ADP + H+ + Pyridoxal 5'-phosphate  (cytosol)
   Genes: WP_077532791.1

65. Biotin synthase
   [2Fe-2S] iron-sulfur cluster + S-Adenosyl-L-methionine + Dethiobiotin -> [2Fe-1S] desulfurated iron-sulfur cluster + Biotin + 5'-Deoxyadenosine + H+ + L-Methionine  (cytosol)

66. ISC [2Fe-2S] regeneration
   [2Fe-1S] desulfurated iron-sulfur cluster + IscS with bound sulfur + IscU scaffold protein -> 4 H+ + IscS sulfur acceptor protein + IscU with bound [2Fe-2S] cluster  (cytosol)
   Genes: (WP_077532608.1 and WP_077532609.1) or (WP_077532608.1 and WP_077533444.1)

67. ISC Cysteine desulfuration
   L-Cysteine + IscS sulfur acceptor protein -> L-Alanine + IscS with bound sulfur  (cytosol)
   Genes: WP_077532609.1 or WP_077533444.1

68. ISC [2Fe-2S] Transfer
   4 H+ + IscU with bound [2Fe-2S] cluster -> [2Fe-2S] iron-sulfur cluster + IscU scaffold protein  (cytosol)
   Genes: (WP_077532608.1 and WP_077532609.1) or (WP_077532608.1 and WP_077533444.1)

69. Coproporphyrinogen oxidase (O2 required), EC 1.3.3.3
   Coproporphyrinogen III + 2 H+ + O2 -> 2 CO2 + 2 H2O + Protoporphyrinogen IX  (cytosol)
   Genes: WP_077533693.1 or WP_077533787.1 or WP_077534513.1

70. Protoporphyrinogen oxidase (aerobic), EC 1.3.3.4
   1.5 O2 + Protoporphyrinogen IX -> 3 H2O + Protoporphyrin  (cytosol)
   Genes: WP_077534779.1

71. Ferrochelatase, EC 4.99.1.1
   Fe2+ + Protoporphyrin -> 2 H+ + Protoheme  (cytosol)

72. Oxygen Independent coproporphyrinogen-III oxidase, EC 1.3.99.22
   2 S-Adenosyl-L-methionine + Coproporphyrinogen III -> 2 CO2 + 2 5'-Deoxyadenosine + 2 L-Methionine + Protoporphyrinogen IX  (cytosol)
   Genes: WP_077534833.1

73. Glutamate-1-semialdehyde aminotransferase, EC 5.4.3.8
   L-Glutamate 1-semialdehyde <-> 5-Amino-4-oxopentanoate  (cytosol)
   Genes: WP_077534546.1

74. Porphobilinogen synthase, EC 4.2.1.24
   2 5-Amino-4-oxopentanoate -> H+ + 2 H2O + Porphobilinogen  (cytosol)
   Genes: WP_077534545.1

75. Hydroxymethylbilane synthase, EC 4.3.1.8
   H2O + 4 Porphobilinogen -> Hydroxymethylbilane + 4 Ammonium  (cytosol)
   Genes: WP_077534841.1

76. Uroporphyrinogen-III synthase, EC 4.2.1.75
   Hydroxymethylbilane -> H2O + Uroporphyrinogen III  (cytosol)
   Genes: WP_077534544.1

77. Uroporphyrinogen decarboxylase (uroporphyrinogen III), EC 4.1.1.37
   4 H+ + Uroporphyrinogen III -> 4 CO2 + Coproporphyrinogen III  (cytosol)

78. Glutamyl-tRNA reductase, EC 1.2.1.70
   L-Glutamyl-tRNA(Glu) + H+ + NADPH -> L-Glutamate 1-semialdehyde + NADP+ + TRNA (Glu)  (cytosol)
   Genes: WP_077534543.1

79. Glutamyl-tRNA synthetase, EC 6.1.1.24
   ATP + L-Glutamate + TRNA (Glu) -> AMP + L-Glutamyl-tRNA(Glu) + Diphosphate  (cytosol)
   Genes: WP_077533613.1

80. Pyridoxine 5-phosphate phosphatase, EC 3.1.3.74
   H2O + Pyridoxine 5'-phosphate -> Phosphate + Pyridoxine  (cytosol)
   Genes: WP_077534266.1 or WP_077534588.1

81. Pyridoxine kinase, EC 2.7.1.35
   ATP + Pyridoxine -> ADP + H+ + Pyridoxine 5'-phosphate  (cytosol)
   Genes: WP_077532791.1

Genes: WP_077533013.1, WP_077532467.1, WP_077533185.1, WP_077533099.1, WP_077533024.1, WP_077533004.1, WP_077533693.1, WP_077533787.1, WP_077534513.1, WP_077534833.1, WP_077533061.1, WP_077534036.1, WP_077534707.1, WP_077534289.1, WP_077534038.1, WP_077533051.1, WP_077533148.1, WP_077534546.1, WP_077532266.1, WP_077534543.1, WP_077533613.1, WP_077533800.1, WP_077533400.1, WP_077534841.1, WP_077532791.1, WP_077533405.1, WP_077533700.1, WP_077534588.1, WP_077532608.1, WP_077532609.1, WP_077533444.1, WP_077534290.1, WP_077534703.1, WP_077534417.1, WP_077534040.1, WP_077532941.1, WP_077534503.1, WP_077534182.1, WP_077533098.1, WP_077534266.1, WP_077532995.1, WP_077534545.1, WP_077533793.1, WP_077534779.1, WP_077533634.1, WP_077534583.1, WP_077534399.1, WP_077534631.1, WP_077534734.1, WP_077532394.1, WP_077532836.1, WP_077532893.1, WP_077533445.1, WP_077533686.1, WP_077533401.1, WP_077534287.1, WP_077534544.1

Subsystem: Cofactor and Prosthetic Group Biosynthesis